EMBL GEMs Orenia metallireducens Z6: Cofactor and Prosthetic Group Biosynthesis
Organism: Orenia metallireducens Z6
93 reactions and 80 genes.
The model file names no subsystems; reactions are grouped by the subsystem or pathway that their identifiers have in BiGG, VMH, KEGG or MetaCyc, so a group may be only a fragment of its pathway.

1. Acyl-carrier protein synthase (ACPS1), EC 2.7.8.7
   Apoprotein + CoA → Acyl carrier protein + H+ + Adenosine 3',5'-bisphosphate  (cytosol)
   Genes: WP_068715849.1

2. 4-amino-4-deoxychorismate synthase (ADCS), EC 2.6.1.85
   Chorismate + L-Glutamine → 4-amino-4-deoxychorismate + L-Glutamate  (cytosol)
   Genes: WP_068719281.1 and WP_068719282.1

3. 4-aminobenzoate synthase (ADCL), EC 4.1.3.38
   4-amino-4-deoxychorismate → 4-Aminobenzoate + H+ + Pyruvate  (cytosol)
   Genes: WP_068716118.1 or WP_068719280.1

4. Dihydropteroate synthase (DHPS2), EC 2.5.1.15
   4-Aminobenzoate + 6-hydroxymethyl-dihydropterin pyrophosphate → Dihydropteroate + Diphosphate  (cytosol)
   Genes: WP_068719278.1

5. Dihydrofolate synthase (DHFS), EC 6.3.2.17
   ATP + Dihydropteroate + L-Glutamate → ADP + 7,8-Dihydrofolate + H+ + Phosphate  (cytosol)
   Genes: WP_068719199.1

6. Dihydrofolate reductase (DHFR), EC 1.5.1.3
   7,8-Dihydrofolate + H+ + NADPH ⇌ NADP+ + 5,6,7,8-Tetrahydrofolate  (cytosol)
   Genes: WP_068718397.1

7. 1-deoxy-D-xylulose 5-phosphate synthase (DXPS), EC 2.2.1.7
   Glyceraldehyde 3-phosphate + H+ + Pyruvate → CO2 + 1-deoxy-D-xylulose 5-phosphate  (cytosol)
   Genes: WP_068716411.1

8. 1-deoxy-D-xylulose reductoisomerase (DXPRIi), EC 1.1.1.267
   1-deoxy-D-xylulose 5-phosphate + H+ + NADPH → 2-C-methyl-D-erythritol 4-phosphate + NADP+  (cytosol)
   Genes: WP_068716693.1

9. 2-C-methyl-D-erythritol 4-phosphate cytidylyltransferase (MEPCT), EC 2.7.7.60
   2-C-methyl-D-erythritol 4-phosphate + CTP + H+ → 4-(cytidine 5'-diphospho)-2-C-methyl-D-erythritol + Diphosphate  (cytosol)
   Genes: WP_068716031.1

10. 4-(cytidine 5'-diphospho)-2-C-methyl-D-erythritol kinase (CDPMEK), EC 2.7.1.148
   4-(cytidine 5'-diphospho)-2-C-methyl-D-erythritol + ATP → 2-phospho-4-(cytidine 5'-diphospho)-2-C-methyl-D-erythritol + ADP + H+  (cytosol)
   Genes: WP_068719669.1

11. 2-C-methyl-D-erythritol 2,4-cyclodiphosphate synthase (MECDPS), EC 4.6.1.12
   2-phospho-4-(cytidine 5'-diphospho)-2-C-methyl-D-erythritol → 2-C-methyl-D-erythritol 2,4-cyclodiphosphate + CMP  (cytosol)
   Genes: WP_068716029.1

12. 2C-methyl-D-erythritol 2,4 cyclodiphosphate dehydratase (MECDPDH2)
   2-C-methyl-D-erythritol 2,4-cyclodiphosphate + NADH → 1-hydroxy-2-methyl-2-(E)-butenyl 4-diphosphate + H2O + NAD+  (cytosol)
   Genes: WP_068716701.1

13. 1-hydroxy-2-methyl-2-(E)-butenyl 4-diphosphate reductase (dmpp) (DMPPS), EC 1.17.1.2
   H+ + 1-hydroxy-2-methyl-2-(E)-butenyl 4-diphosphate + NADH → Dimethylallyl diphosphate + H2O + NAD+  (cytosol)
   Genes: WP_068717701.1

14. Dimethylallyltranstransferase (DMATT), EC 2.5.1.1
   Dimethylallyl diphosphate + Isopentenyl diphosphate → Geranyl diphosphate + Diphosphate  (cytosol)
   Genes: WP_068716410.1

15. Geranyltranstransferase (GRTT), EC 2.5.1.10
   Geranyl diphosphate + Isopentenyl diphosphate → Farnesyl diphosphate + Diphosphate  (cytosol)
   Genes: WP_068716410.1

16. Octaprenyl pyrophosphate synthase (OCTDPS), EC 2.5.1.90
   Farnesyl diphosphate + 5 Isopentenyl diphosphate → All-trans-Octaprenyl diphosphate + 5 Diphosphate  (cytosol)

17. 1,4-dihydroxy-2-naphthoate octaprenyltransferase (DHNAOT)
   1,4-Dihydroxy-2-naphthoate + All-trans-Octaprenyl diphosphate → 2-Demethylmenaquinone 8 + CO2 + H+ + Diphosphate  (cytosol)
   Genes: WP_068717589.1

18. S-adenosylmethione:2-demethylmenaquinone methyltransferase (AMMQT8_2)
   2-Demethylmenaquinone 8 + S-Adenosyl-L-methionine → S-Adenosyl-L-homocysteine + H+ + Menaquinone 8  (cytosol)
   Genes: WP_068717219.1

19. L-aspartate oxidase (ASPO4)
   L-Aspartate + Menaquinone 8 → H+ + Iminoaspartate + Menaquinol 8  (cytosol)
   Genes: WP_068718351.1

20. Quinolinate synthase (QULNS), EC 2.5.1.72
   Dihydroxyacetone phosphate + Iminoaspartate → 2 H2O + Phosphate + Quinolinate  (cytosol)
   Genes: WP_068718354.1

21. Nicotinate-nucleotide diphosphorylase (carboxylating) (NNDPR), EC 2.4.2.19
   2 H+ + 5-Phospho-alpha-D-ribose 1-diphosphate + Quinolinate → CO2 + Nicotinate D-ribonucleotide + Diphosphate  (cytosol)
   Genes: WP_068718349.1

22. Undecaprenyl diphosphate synthase (UDCPDPS), EC 2.5.1, 2.5.1.31, 2.5.1.
   Farnesyl diphosphate + 8 Isopentenyl diphosphate → 8 Diphosphate + Undecaprenyl diphosphate  (cytosol)
   Genes: WP_068716687.1 or WP_068717699.1

23. 1-hydroxy-2-methyl-2-(E)-butenyl 4-diphosphate reductase (ipdp) (IPDPS), EC 1.17.1.2
   H+ + 1-hydroxy-2-methyl-2-(E)-butenyl 4-diphosphate + NADH → H2O + Isopentenyl diphosphate + NAD+  (cytosol)
   Genes: WP_068717701.1

24. Thiazole phosphate synthesis (THZPSN)
   ATP + L-Cysteine + 1-deoxy-D-xylulose 5-phosphate + L-Tyrosine → 4-Methyl-5-(2-phosphoethyl)-thiazole + L-Alanine + AMP + CO2 + H+ + H2O + Diphosphate + 4-Hydroxy-benzyl alcohol  (cytosol)
   Genes: WP_068714523.1 or WP_068719443.1 or WP_068719444.1 or (WP_068718243.1 and WP_068719441.1)

25. Thiamine-phosphate diphosphorylase (TMPPP), EC 2.5.1.3
   2-Methyl-4-amino-5-hydroxymethylpyrimidine diphosphate + 4-Methyl-5-(2-phosphoethyl)-thiazole + H+ → Diphosphate + Thiamin monophosphate  (cytosol)
   Genes: WP_068716848.1 or WP_068719440.1

26. Thiamine-phosphate kinase (TMPK), EC 2.7.4.16
   ATP + Thiamin monophosphate → ADP + Thiamine diphosphate  (cytosol)

27. Thiazole phosphate synthesis (THZPSN3)
   ATP + Dehydroglycine + 1-deoxy-D-xylulose 5-phosphate + H+ + IscS with bound sulfur + NADPH → 4-Methyl-5-(2-phosphoethyl)-thiazole + AMP + CO2 + 2 H2O + IscS sulfur acceptor protein + NADP+ + Diphosphate  (cytosol)

28. ISC Cysteine desulfuration (ICYSDS)
   L-Cysteine + IscS sulfur acceptor protein → L-Alanine + IscS with bound sulfur  (cytosol)
   Genes: WP_068719761.1

29. ISC [2Fe-2S] regeneration (I2FE2SR)
   [2Fe-1S] desulfurated iron-sulfur cluster + IscS with bound sulfur + IscU scaffold protein → 4 H+ + IscS sulfur acceptor protein + IscU with bound [2Fe-2S] cluster  (cytosol)
   Genes: WP_068718936.1 and WP_068719761.1

30. ISC [2Fe-2S] Transfer (I2FE2ST)
   4 H+ + IscU with bound [2Fe-2S] cluster → [2Fe-2S] iron-sulfur cluster + IscU scaffold protein  (cytosol)
   Genes: WP_068718936.1 and WP_068719761.1

31. Biotin synthase (BTS5)
   [2Fe-2S] iron-sulfur cluster + S-Adenosyl-L-methionine + Dethiobiotin → [2Fe-1S] desulfurated iron-sulfur cluster + Biotin + 5'-Deoxyadenosine + H+ + L-Methionine  (cytosol)
   Genes: WP_068719425.1

32. Biotin synthase (BTS3r), EC 2.8.1.6
   Dethiobiotin + 2 Sulfur ⇌ Biotin + Hydrogen sulfide  (cytosol)
   Genes: WP_068714525.1

33. 5'-deoxyadenosine nuclosidase (5DOAN)
   5'-Deoxyadenosine + H2O → 5'-deoxyribose + Adenine  (cytosol)

34. Glutamyl-tRNA synthetase (GLUTRS), EC 6.1.1.24
   ATP + L-Glutamate + TRNA (Glu) → AMP + L-Glutamyl-tRNA(Glu) + Diphosphate  (cytosol)
   Genes: WP_068716025.1

35. Glutamyl-tRNA reductase (GLUTRR), EC 1.2.1.70
   L-Glutamyl-tRNA(Glu) + H+ + NADPH → L-Glutamate 1-semialdehyde + NADP+ + TRNA (Glu)  (cytosol)
   Genes: WP_068717675.1

36. Glutamate-1-semialdehyde aminotransferase (G1SAT), EC 5.4.3.8
   L-Glutamate 1-semialdehyde ⇌ 5-Amino-4-oxopentanoate  (cytosol)
   Genes: WP_068717685.1

37. Porphobilinogen synthase (PPBNGS), EC 4.2.1.24
   2 5-Amino-4-oxopentanoate → H+ + 2 H2O + Porphobilinogen  (cytosol)
   Genes: WP_068717683.1

38. Hydroxymethylbilane synthase (HMBS), EC 4.3.1.8
   H2O + 4 Porphobilinogen → Hydroxymethylbilane + 4 Ammonium  (cytosol)
   Genes: WP_068717679.1

39. Uroporphyrinogen-III synthase (UPP3S), EC 4.2.1.75
   Hydroxymethylbilane → H2O + Uroporphyrinogen III  (cytosol)
   Genes: WP_068717681.1

40. Uroporphyrinogen methyltransferase (UPP3MT), EC 2.1.1.107
   2 S-Adenosyl-L-methionine + Uroporphyrinogen III → 2 S-Adenosyl-L-homocysteine + Dihydrosirohydrochlorin + H+  (cytosol)
   Genes: WP_068717681.1

41. Sirohydrochlorin dehydrogenase (NAD) (SHCHD2), EC 1.3.1.76
   Dihydrosirohydrochlorin + NAD+ → H+ + NADH + Sirohydrochlorin  (cytosol)
   Genes: WP_083189836.1

42. Sirohydrochlorin ferrochelatase (SHCHF), EC 4.99.1.4
   Fe2+ + Sirohydrochlorin → 3 H+ + Siroheme  (cytosol)
   Genes: WP_083189836.1

43. Uroporphyrinogen decarboxylase (uroporphyrinogen III) (UPPDC1), EC 4.1.1.37
   4 H+ + Uroporphyrinogen III → 4 CO2 + Coproporphyrinogen III  (cytosol)

44. Coproporphyrinogen oxidase (O2 required) (CPPPGO), EC 1.3.3.3
   Coproporphyrinogen III + 2 H+ + O2 → 2 CO2 + 2 H2O + Protoporphyrinogen IX  (cytosol)
   Genes: WP_068718954.1 or WP_068719125.1

45. Protoporphyrinogen oxidase (aerobic) (PPPGO), EC 1.3.3.4
   1.5 O2 + Protoporphyrinogen IX → 3 H2O + Protoporphyrin  (cytosol)
   Genes: WP_068719575.1

46. Ferrochelatase (FCLT), EC 4.99.1.1
   Fe2+ + Protoporphyrin → 2 H+ + Protoheme  (cytosol)

47. 4-amino-2-methyl-5-phosphomethylpyrimidine synthetase (AMPMS2)
   5-amino-1-(5-phospho-D-ribosyl)imidazole + H2O + NAD+ → 4-Amino-2-methyl-5-phosphomethylpyrimidine + 2 Formate + 3 H+ + NADH  (cytosol)
   Genes: WP_068716849.1

48. Phosphomethylpyrimidine kinase (PMPK), EC 2.7.4.7
   4-Amino-2-methyl-5-phosphomethylpyrimidine + ATP → 2-Methyl-4-amino-5-hydroxymethylpyrimidine diphosphate + ADP  (cytosol)
   Genes: WP_068716848.1

49. Aspartate 1-decarboxylase (ASP1DC), EC 4.1.1.15
   L-Aspartate + H+ → Beta-Alanine + CO2  (cytosol)
   Genes: WP_068719603.1

50. Pantothenate synthase (PANTS), EC 6.3.2.1
   Beta-Alanine + ATP + (R)-Pantoate → AMP + H+ + (R)-Pantothenate + Diphosphate  (cytosol)
   Genes: WP_068719604.1

51. Pantothenate kinase (PNTK), EC 2.7.1.33
   ATP + (R)-Pantothenate → D-4'-Phosphopantothenate + ADP + H+  (cytosol)
   Genes: WP_068714762.1 or WP_068716124.1

52. Phosphopantothenate-cysteine ligase (PPNCL2), EC 6.3.2.5
   D-4'-Phosphopantothenate + CTP + L-Cysteine → N-((R)-4-Phosphopantothenoyl)-L-cysteine + CMP + H+ + Diphosphate  (cytosol)
   Genes: WP_068714914.1

53. Phosphopantothenoylcysteine decarboxylase (PPCDC), EC 4.1.1.36
   N-((R)-4-Phosphopantothenoyl)-L-cysteine + H+ → CO2 + Pantetheine 4'-phosphate  (cytosol)
   Genes: WP_068714914.1

54. Pantetheine-phosphate adenylyltransferase (PTPATi), EC 2.7.7.3
   ATP + H+ + Pantetheine 4'-phosphate → Dephospho-CoA + Diphosphate  (cytosol)
   Genes: WP_068717332.1

55. Dephospho-CoA kinase (DPCOAK), EC 2.7.1.24
   ATP + Dephospho-CoA → ADP + CoA + H+  (cytosol)
   Genes: WP_068715430.1 or WP_068717927.1

56. L-aspartate oxidase (ASPO3)
   L-Aspartate + Ubiquinone-8 → H+ + Iminoaspartate + Ubiquinol-8  (cytosol)
   Genes: WP_068718351.1

57. L-aspartate oxidase (ASPO5), EC 1.5.99
   L-Aspartate + Fumarate → H+ + Iminoaspartate + Succinate  (cytosol)
   Genes: WP_068718351.1

58. L-aspartate oxidase (ASPO6), EC 1.4.3.16
   L-Aspartate + O2 → H+ + Hydrogen peroxide + Iminoaspartate  (cytosol)
   Genes: WP_068718351.1

59. Biotin synthase (BTS4), EC 2.8.1.6
   S-Adenosyl-L-methionine + Dethiobiotin + Sulfur → Biotin + 5'-Deoxyadenosine + H+ + L-Methionine  (cytosol)
   Genes: WP_068719425.1

60. 3,4-Dihydroxy-2-butanone-4-phosphate synthase (DB4PS), EC 4.1.99.12
   D-Ribulose 5-phosphate → 3,4-dihydroxy-2-butanone 4-phosphate + Formate + H+  (cytosol)
   Genes: WP_068714855.1

61. Riboflavin synthase (RBFSa), EC 2.5.1.78
   4-(1-D-Ribitylamino)-5-aminouracil + 3,4-dihydroxy-2-butanone 4-phosphate → 6,7-Dimethyl-8-(1-D-ribityl)lumazine + 2 H2O + Phosphate  (cytosol)
   Genes: WP_068714853.1 or (WP_068714853.1 and WP_068714857.1)

62. Riboflavin synthase (RBFSb), EC 2.5.1.9
   2 6,7-Dimethyl-8-(1-D-ribityl)lumazine → 4-(1-D-Ribitylamino)-5-aminouracil + Riboflavin  (cytosol)
   Genes: WP_068714853.1 and WP_068714857.1

63. Riboflavin kinase (RBFK), EC 2.7.1.26
   ATP + Riboflavin → ADP + FMN + H+  (cytosol)
   Genes: WP_068716722.1

64. FMN adenylyltransferase (FMNAT), EC 2.7.7.2
   ATP + FMN + H+ → FAD + Diphosphate  (cytosol)
   Genes: WP_068716722.1

65. 1,4-dihydroxy-2-napthoyl-CoA synthase (DHNCOAS)
   H+ + O-Succinylbenzoyl-CoA → 1,4-dihydroxy-2-napthoyl-CoA + H2O  (cytosol)

66. 1,4-dihydroxy-2-napthoyl-CoA thioesterase (DHNCOAT)
   1,4-dihydroxy-2-napthoyl-CoA + H2O → CoA + 1,4-Dihydroxy-2-naphthoate + H+  (cytosol)
   Genes: WP_068715438.1

67. GDP diphosphokinase (GDPDPK), EC 2.7.6.5
   ATP + GDP → AMP + H+ + Guanosine 3',5'-bis(diphosphate)  (cytosol)
   Genes: WP_068715392.1 or WP_068718960.1

68. Guanosine-3',5'-bis(diphosphate) 3'-diphosphatase (PPGPPDP), EC 3.1.7.2
   H2O + Guanosine 3',5'-bis(diphosphate) → GDP + Diphosphate  (cytosol)
   Genes: WP_068715392.1

69. GTP cyclohydrolase I (GTPCI), EC 3.5.4.16
   GTP + H2O → 2-Amino-4-hydroxy-6-(erythro-1,2,3-trihydroxypropyl)dihydropteridine triphosphate + Formate + H+  (cytosol)
   Genes: WP_068715183.1 or WP_068719279.1

70. Dihydroneopterin triphosphate pyrophosphatase (DNTPPA), EC 3.6.1.67
   2-Amino-4-hydroxy-6-(erythro-1,2,3-trihydroxypropyl)dihydropteridine triphosphate + H2O → Dihydroneopterin monophosphate + H+ + Diphosphate  (cytosol)
   Genes: WP_068718342.1

71. Dihydroneopterin monophosphate dephosphorylase (DNMPPA), EC 3.6.1.-
   Dihydroneopterin monophosphate + H2O → Dihydroneopterin + Phosphate  (cytosol)
   Genes: WP_068716182.1 or WP_068718342.1

72. Dihydroneopterin aldolase reversible (DHNPA2r), EC 4.1.2.25
   Dihydroneopterin ⇌ 6-hydroxymethyl dihydropterin + Glycolaldehyde  (cytosol)
   Genes: WP_068719277.1 or WP_068719308.1

73. 6-hydroxymethyl-dihydropterin pyrophosphokinase (HPPK2), EC 2.7.6.3
   6-hydroxymethyl dihydropterin + ATP → 6-hydroxymethyl-dihydropterin pyrophosphate + AMP + H+  (cytosol)
   Genes: WP_068719276.1

74. GTP cyclohydrolase II (25drapp) (GTPCII2), EC 3.5.4.25
   GTP + 3 H2O → 2,5-Diamino-6-(ribosylamino)-4-(3H)-pyrimidinone 5'-phosphate + Formate + 2 H+ + Diphosphate  (cytosol)
   Genes: WP_068714855.1

75. Diaminohydroxyphosphoribosylaminopryrimidine deaminase (25drapp) (DHPPDA2), EC 3.5.4.26
   2,5-Diamino-6-(ribosylamino)-4-(3H)-pyrimidinone 5'-phosphate + H+ + H2O → 5-Amino-6-(5'-phosphoribosylamino)uracil + Ammonium  (cytosol)
   Genes: WP_068714859.1

76. 5-amino-6-(5-phosphoribosylamino)uracil reductase (APRAUR), EC 1.1.1.193
   5-Amino-6-(5'-phosphoribosylamino)uracil + H+ + NADPH → 5-Amino-6-(5'-phosphoribitylamino)uracil + NADP+  (cytosol)
   Genes: WP_068714859.1

77. Pyrimidine phosphatase (PMDPHT), EC 3.1.3.-
   5-Amino-6-(5'-phosphoribitylamino)uracil + H2O → 4-(1-D-Ribitylamino)-5-aminouracil + Phosphate  (cytosol)

78. GTP diphosphokinase (GTPDPK), EC 2.7.6.5
   ATP + GTP → AMP + Guanosine 3'-diphosphate 5'-triphosphate + H+  (cytosol)
   Genes: WP_068715392.1 or WP_068718261.1 or WP_068718960.1

79. Guanosine 3'-diphosphate 5'-triphosphate 3'-diphosphatase (GDPTPDP), EC 3.1.7.2
   Guanosine 3'-diphosphate 5'-triphosphate + H2O → GTP + Diphosphate  (cytosol)
   Genes: WP_068715392.1

80. Hydroxymethylpyrimidine kinase (ATP) (HMPK1), EC 2.7.1.49
   4-Amino-5-hydroxymethyl-2-methylpyrimidine + ATP → 4-Amino-2-methyl-5-phosphomethylpyrimidine + ADP + H+  (cytosol)
   Genes: WP_068716848.1

81. 3-methyl-2-oxobutanoate hydroxymethyltransferase (MOHMT), EC 2.1.2.11
   3-Methyl-2-oxobutanoate + H2O + 5,10-Methylenetetrahydrofolate → 2-Dehydropantoate + 5,6,7,8-Tetrahydrofolate  (cytosol)
   Genes: WP_083189973.1

82. 2-dehydropantoate 2-reductase (DPR), EC 1.1.1.169
   2-Dehydropantoate + H+ + NADPH → NADP+ + (R)-Pantoate  (cytosol)
   Genes: WP_068715896.1

83. NAD diphosphatase (NADDP), EC 3.6.1.9
   H2O + NAD+ → AMP + 2 H+ + NMN  (cytosol)
   Genes: WP_068715651.1 or WP_068716345.1

84. NAD kinase (NADK), EC 2.7.1.23
   ATP + NAD+ → ADP + H+ + NADP+  (cytosol)
   Genes: WP_068717245.1

85. NAD synthase (nh3) (NADS1), EC 6.3.1.5
   ATP + Deamino-NAD+ + Ammonium → AMP + H+ + NAD+ + Diphosphate  (cytosol)
   Genes: WP_068719600.1

86. Nicotinamidase (NNAM), EC 3.5.1.19
   H2O + Nicotinamide → Nicotinate + Ammonium  (cytosol)
   Genes: WP_068718422.1 or WP_068718426.1

87. Tyrosine lyase (TYRL), EC 4.1.99.19
   S-Adenosyl-L-methionine + NADPH + L-Tyrosine → P-Cresol + 5'-Deoxyadenosine + Dehydroglycine + H+ + L-Methionine + NADP+  (cytosol)
   Genes: WP_068719443.1

88. 4-Hydroxy-L-threonine kinase (4HTHRK), EC 2.7.1
   4-Hydroxy-L-threonine + ATP → ADP + H+ + O-Phospho-4-hydroxy-L-threonine  (cytosol)

89. 4-Hydroxy-L-threonine synthase (4HTHRS), EC 4.2.3.1
   H2O + O-Phospho-4-hydroxy-L-threonine → 4-Hydroxy-L-threonine + Phosphate  (cytosol)
   Genes: WP_068719359.1

90. D-alanine transaminase (ALATA_D2)
   D-Alanine + Pyridoxal 5'-phosphate → Pyridoxamine 5'-phosphate + Pyruvate  (cytosol)

91. Pyridoxamine 5'-phosphate oxidase (PYAM5PO), EC 1.4.3.5
   H2O + O2 + Pyridoxamine 5'-phosphate → Hydrogen peroxide + Ammonium + Pyridoxal 5'-phosphate  (cytosol)
   Genes: WP_083189757.1

92. Iron-sulfur cluster damage (peroxide, spontaneous) (FESD1s)
   2 [4Fe-4S] iron-sulfur cluster + 2 H+ + Hydrogen peroxide → 2 [3Fe-4S] damaged iron-sulfur cluster + 2 Fe3+ + 2 H2O  (cytosol)
   Genes: none (spontaneous)

93. Iron-sulfur cluster repair (FESR)
   [3Fe-4S] damaged iron-sulfur cluster + Fe2+ → [4Fe-4S] iron-sulfur cluster  (cytosol)
   Genes: WP_068718173.1